Organism: Aquihabitans G128, genome GCF_019048865.1 (Actinomycetota); 5 of 9 orthologous groups of one pathway present.

- SecA, Preprotein translocase subunit SecA (COG0653): KSP35_RS08435 (WP_305853107.1, 903 aa)
- SecE, Preprotein translocase subunit SecE (COG0690): KSP35_RS25115 (WP_256444579.1, 90 aa)
- SecY, Preprotein translocase subunit SecY (COG0201): KSP35_RS18610 (WP_254126847.1, 462 aa)
- Srp, Signal recognition particle GTPase Srp/Ffh (COG0541): KSP35_RS07470 (WP_217000493.1, 480 aa)
- FtsY, Signal recognition particle GTPase FtsY (COG0552): KSP35_RS07485 (WP_217000497.1, 372 aa)
Not found in this genome: SecB (COG1952), SecG (COG1314), YidC (COG0706), Oxa1 (COG1422)

Pathway or system: Sec pathway.
